carvedilol pharmacodynamics pathway
Heterocephalus glaber, Rat Genome Database Pathway Ontology annotations

The pathway of carvedilol-target interaction and of the biochemical or physiological responses to drug. The drug is non-selective blocker of adrenergic receptor beta belonging to the third generation of blockers. Genetic variations can cause differences in the response of the organism to the drug.

Identifier: PW:0002587
Parent terms: is a carvedilol drug pathway
Evidence codes: ISO sequence orthology

Genes annotated directly: ISO from SMPDB (58):
- Abcc8 (ATP binding cassette subfamily C member 8)
- Abcc9 (ATP binding cassette subfamily C member 9)
- Adra1a (adrenoceptor alpha 1A)
- Adrb1 (adrenoceptor beta 1)
- Agtr1 (angiotensin II receptor type 1)
- Atp1a1 (ATPase Na+/K+ transporting subunit alpha 1)
- Atp1a3 (ATPase Na+/K+ transporting subunit alpha 3)
- Atp1b1 (ATPase Na+/K+ transporting subunit beta 1)
- Atp1b2 (ATPase Na+/K+ transporting subunit beta 2)
- Atp1b3 (ATPase Na+/K+ transporting subunit beta 3)
- Atp1b4 (ATPase Na+/K+ transporting family member beta 4)
- Atp2a2 (ATPase sarcoplasmic/endoplasmic reticulum Ca2+ transporting 2)
- Cacna1c (calcium voltage-gated channel subunit alpha1 C)
- Cacna1g (calcium voltage-gated channel subunit alpha1 G)
- Cacna1h (calcium voltage-gated channel subunit alpha1 H)
- Cacna2d2 (calcium voltage-gated channel auxiliary subunit alpha2delta 2)
- Cacnb1 (calcium voltage-gated channel auxiliary subunit beta 1)
- Calm1 (calmodulin 1)
- Chrm2 (cholinergic receptor muscarinic 2)
- Dlg1 (discs large MAGUK scaffold protein 1)
- Fxyd2 (FXYD domain containing ion transport regulator 2)
- Hcn4 (hyperpolarization activated cyclic nucleotide gated potassium channel 4)
- Itpr1 (inositol 1,4,5-trisphosphate receptor type 1)
- Kcna5 (potassium voltage-gated channel subfamily A member 5)
- Kcnd3 (potassium voltage-gated channel subfamily D member 3)
- Kcne1 (potassium voltage-gated channel subfamily E regulatory subunit 1)
- Kcne2 (potassium voltage-gated channel subfamily E regulatory subunit 2)
- Kcnh2 (potassium voltage-gated channel subfamily H member 2)
- Kcnip2 (potassium voltage-gated channel interacting protein 2)
- Kcnj11 (potassium inwardly rectifying channel subfamily J member 11)
- Kcnj2 (potassium inwardly rectifying channel subfamily J member 2)
- Kcnj3 (potassium inwardly rectifying channel subfamily J member 3)
- Kcnj4 (potassium inwardly rectifying channel subfamily J member 4)
- Kcnj5 (potassium inwardly rectifying channel subfamily J member 5)
- Kcnj8 (potassium inwardly rectifying channel subfamily J member 8)
- Kcnk1 (potassium two pore domain channel subfamily K member 1)
- Kcnq1 (potassium voltage-gated channel subfamily Q member 1)
- LOC101710111 (sodium channel protein type 5 subunit alpha)
- LOC101721060 (sodium/potassium-transporting ATPase subunit alpha-4)
- Mylk (myosin light chain kinase)
- Plcb1 (phospholipase C beta 1)
- Pln (phospholamban)
- Prkaca (protein kinase cAMP-activated catalytic subunit alpha)
- Prkar1a (protein kinase cAMP-dependent type I regulatory subunit alpha)
- Ryr2 (ryanodine receptor 2)
- Slc8a1 (solute carrier family 8 member A1)
- Snta1 (syntrophin alpha 1)
- Sntb1 (syntrophin beta 1)
- Sntb2 (syntrophin beta 2)
- Tnnc1 (troponin C1, slow skeletal and cardiac type)
- Tnni1 (troponin I1, slow skeletal type)
- Tnni2 (troponin I2, fast skeletal type)
- Tnni3 (troponin I3, cardiac type)
- Tnnt1 (troponin T1, slow skeletal type)
- Tnnt2 (troponin T2, cardiac type)
- Tnnt3 (troponin T3, fast skeletal type)
- Tpm1 (tropomyosin 1)
- Tpm2 (tropomyosin 2)
